Organism: Brachypodium distachyon
Source: MapMan bin assignment (PLAZA 5.0)

Genes assigned to this bin (2):
- LOC100842339 (uncharacterized LOC100842339)
- LOC100837664 (uncharacterized LOC100837664)

MapMan bin: Nucleotide metabolism > deoxynucleotides > salvage pathway > multisubstrate deoxyribonucleoside kinase (TK2)
Identifier: 6.3.2.2
Parent bin: Nucleotide metabolism > deoxynucleotides > salvage pathway
